A KEGG organism pathway
Organism: Pseudomonas hygromyciniae (Prokaryotes > Bacteria > other Gammaproteobacteria > Pseudomonas)
Genes are placed on KEGG's reference pathway by orthology. The organism may not use every step.
Only part of this genome's gene assignments is listed here.

[Reaction sequence 1]
1. L-Arginine => N2-Succinyl-L-arginine. Succinyl-CoA + L-Arginine <=> CoA + N2-Succinyl-L-arginine (R00832, EC 2.3.1.109). Catalysed by arginine N-succinyltransferase: astA (JTY93_19690), aruF (JTY93_19695).
2. N2-Succinyl-L-arginine => N2-Succinyl-L-ornithine. N2-Succinyl-L-arginine + 2 H2O <=> N2-Succinyl-L-ornithine + CO2 + 2 Ammonia (R04189, EC 3.5.3.23). Catalysed by succinylarginine dihydrolase: astB (JTY93_19680).
3. N2-Succinyl-L-ornithine => N-Succinyl-L-glutamate 5-semialdehyde. N2-Succinyl-L-ornithine + 2-Oxoglutarate <=> N-Succinyl-L-glutamate 5-semialdehyde + L-Glutamate (R04217, EC 2.6.1.81). Catalysed by succinylornithine aminotransferase: JTY93_19700.
4. N-Succinyl-L-glutamate 5-semialdehyde => N-Succinyl-L-glutamate. N-Succinyl-L-glutamate 5-semialdehyde + NAD+ + H2O <=> N-Succinyl-L-glutamate + NADH + H+ (R05049, EC 1.2.1.71). Catalysed by succinylglutamic semialdehyde dehydrogenase: astD (JTY93_19685).
5. N-Succinyl-L-glutamate => L-Glutamate. N-Succinyl-L-glutamate + H2O <=> L-Glutamate + Succinate (R00411, EC 3.5.1.96). Catalysed by succinylglutamate desuccinylase: astE (JTY93_19670).

[Reaction sequence 2]
1. L-Proline => (S)-1-Pyrroline-5-carboxylate. L-Proline + Quinone <=> (S)-1-Pyrroline-5-carboxylate + Hydroquinone (R01253, EC 1.5.5.2). Catalysed by RHH-type transcriptional regulator, proline utilization regulon repressor / proline dehydrogenase / delta 1-pyrroline-5-carboxylate dehydrogenase: putA (JTY93_02075).
2. (S)-1-Pyrroline-5-carboxylate <=> L-Glutamate 5-semialdehyde. L-Glutamate 5-semialdehyde <=> (S)-1-Pyrroline-5-carboxylate + H2O (R03314). Non-enzymatic.
3. L-Glutamate 5-semialdehyde => L-Glutamate. L-Glutamate 5-semialdehyde + NADP+ + H2O <=> L-Glutamate + NADPH + H+ (R13148, EC 1.2.1.88). Catalysed by RHH-type transcriptional regulator, proline utilization regulon repressor / proline dehydrogenase / delta 1-pyrroline-5-carboxylate dehydrogenase: putA.

[Reaction sequence 3 (genes listed for only part of it)]
1. L-Arginine => Agmatine. L-Arginine <=> Agmatine + CO2 (R00566, EC 4.1.1.19). Catalysed by arginine decarboxylase: JTY93_13945; arginine decarboxylase: speA (JTY93_02925).
2. Agmatine => Putrescine. Reaction R01157.
3. New starting compound: S-Adenosyl-L-methionine => S-Adenosylmethioninamine. S-Adenosyl-L-methionine + H+ <=> S-Adenosylmethioninamine + CO2 (R00178, EC 4.1.1.50). Catalysed by S-adenosylmethionine decarboxylase: speD (JTY93_07165).
4. S-Adenosylmethioninamine + Putrescine => Spermidine. Reaction R01920.

[Further reactions]
gamma-L-Glutamylputrescine => gamma-Glutamyl-gamma-aminobutyraldehyde. gamma-L-Glutamylputrescine + H2O + Oxygen <=> gamma-Glutamyl-gamma-aminobutyraldehyde + Ammonia + Hydrogen peroxide (R07415, EC 1.4.3.-). Catalysed by gamma-glutamylputrescine oxidase: JTY93_17195, JTY93_26670.
4-Guanidinobutanoate <=> 4-Aminobutanoate. 4-Guanidinobutanoate + H2O <=> 4-Aminobutanoate + Urea (R01990, EC 3.5.3.7). Catalysed by guanidinobutyrase: speB (JTY93_07150).
L-Arginine => 5-Guanidino-2-oxopentanoate. L-Arginine + Pyruvate <=> 5-Guanidino-2-oxopentanoate + L-Alanine (R08197, EC 2.6.1.84). Catalysed by arginine:pyruvate transaminase: JTY93_04830.
Agmatine => N-Carbamoylputrescine. Agmatine + H2O <=> N-Carbamoylputrescine + Ammonia (R01416, EC 3.5.3.12). Catalysed by agmatine deiminase: aguA (JTY93_01310).
N-Carbamoylputrescine => Putrescine. N-Carbamoylputrescine + H2O <=> Putrescine + CO2 + Ammonia (R01152, EC 3.5.1.53). Catalysed by N-carbamoylputrescine amidase: aguB (JTY93_01305).
Putrescine => 4-Aminobutyraldehyde. Putrescine + Pyruvate <=> 4-Aminobutyraldehyde + L-Alanine (R08714, EC 2.6.1.113). Catalysed by putrescine---pyruvate transaminase: JTY93_25990.
Creatinine => N-Methylhydantoin. Creatinine + H2O <=> N-Methylhydantoin + Ammonia (R02922, EC 3.5.4.21). Catalysed by cytosine/creatinine deaminase: codA (JTY93_16840).
L-Glutamate 5-semialdehyde => L-Glutamate. L-Glutamate 5-semialdehyde + NAD+ + H2O <=> L-Glutamate + NADH + H+ (R00245, EC 1.2.1.88). Catalysed by RHH-type transcriptional regulator, proline utilization regulon repressor / proline dehydrogenase / delta 1-pyrroline-5-carboxylate dehydrogenase: putA.
(S)-1-Pyrroline-5-carboxylate => L-Glutamate. (S)-1-Pyrroline-5-carboxylate + NAD+ + 2 H2O <=> L-Glutamate + NADH + H+ (R00707, EC 1.2.1.88). Catalysed by RHH-type transcriptional regulator, proline utilization regulon repressor / proline dehydrogenase / delta 1-pyrroline-5-carboxylate dehydrogenase: putA.
L-4-Hydroxyglutamate semialdehyde => L-erythro-4-Hydroxyglutamate. L-erythro-4-Hydroxyglutamate + NADH + H+ <=> L-4-Hydroxyglutamate semialdehyde + NAD+ + H2O (R05051, EC 1.2.1.88). Catalysed by RHH-type transcriptional regulator, proline utilization regulon repressor / proline dehydrogenase / delta 1-pyrroline-5-carboxylate dehydrogenase: putA.
L-erythro-4-Hydroxyglutamate => (4R)-4-Hydroxy-2-oxoglutarate. L-erythro-4-Hydroxyglutamate + 2-Oxoglutarate <=> (4R)-4-Hydroxy-2-oxoglutarate + L-Glutamate (R05052, EC 2.6.1.1). Catalysed by aspartate aminotransferase: JTY93_07440.
L-1-Pyrroline-3-hydroxy-5-carboxylate => L-erythro-4-Hydroxyglutamate. L-1-Pyrroline-3-hydroxy-5-carboxylate + NAD+ + 2 H2O <=> L-erythro-4-Hydroxyglutamate + NADH + H+ (R04444, EC 1.2.1.88). Catalysed by RHH-type transcriptional regulator, proline utilization regulon repressor / proline dehydrogenase / delta 1-pyrroline-5-carboxylate dehydrogenase: putA.
L-1-Pyrroline-3-hydroxy-5-carboxylate => L-erythro-4-Hydroxyglutamate. L-1-Pyrroline-3-hydroxy-5-carboxylate + NADP+ + 2 H2O <=> L-erythro-4-Hydroxyglutamate + NADPH + H+ (R04445, EC 1.2.1.88). Catalysed by RHH-type transcriptional regulator, proline utilization regulon repressor / proline dehydrogenase / delta 1-pyrroline-5-carboxylate dehydrogenase: putA.
Peptide => L-Proline. Peptide + H2O <=> L-Proline + Peptide (R00135, EC 3.4.11.5). Catalysed by proline iminopeptidase: pip (JTY93_01670).

This pathway is Arginine and proline metabolism - Pseudomonas hygromyciniae.
KEGG pathway phyg00330
Class: Metabolism > Amino acid metabolism

[Modules complete in this genome]
Arginine succinyltransferase pathway, arginine => glutamate (M00879)
Proline degradation, proline => glutamate (M00970)
